Cytosolic glycolysis

Organism: Actinidia chinensis
Source: Plant Reactome R-ACH-1119570; GO: glycolytic process (GO:0006096)

Inferred computationally, by protein orthology, from the curated rice pathway; names of forms and residue numbers follow that pathway's proteins.

Part of: Carbohydrate metabolism

Steps, following the curated links (steps without a link are placed after those that make their inputs):

1. Fructose 1,6-bisphosphate <=> dihydroxyacetone phosphate + glyceraldehyde 3-phosphate [cytosol]
Reaction: F1,6PP => DHAP + GA3P
Takes place in: cytosol
Catalyst: fructose-bisphosphate aldolase, fructose-bisphosphate aldolase activity (EC 4.1.2.13)
Where:
  F1,6PP = beta-D-fructofuranose 1,6-bisphosphate(4-)
  DHAP = glycerone phosphate(2-)
  GA3P = D-glyceraldehyde 3-phosphate(2-)
  fructose-bisphosphate aldolase = any of Homologues of fructose-bisphospate aldolase (LOC_OS01G67860.1)
  Homologues of fructose-bisphospate aldolase (LOC_OS01G67860.1) = any of CEY00_Acc13454, CEY00_Acc08433, CEY00_Acc16917
Followed by: step 2
Leads on, in another pathway, to: Fructose-bisphosphatase (in Calvin cycle); D-glyceraldehyde 3-phosphate <=> dihydroxyacetone phosphate (in Calvin cycle)

2. D-glyceraldehyde 3-phosphate + NAD+ + orthophosphate <=> 1,3-bisphospho-D-glycerate + NADH + H+ [cytosol]
Reaction: GA3P + NAD+ + Pi => 1,3BPG + NADH + H+
Takes place in: cytosol
Catalyst: Homologues of glyceraldehyde-3-phosphate dehydrogenase (LOC_OS08G03290.1), glyceraldehyde-3-phosphate dehydrogenase (NAD+) (phosphorylating) activity (EC 1.2.1.12)
Where:
  1,3BPG = 3-phosphonato-D-glyceroyl phosphate(4-)
  Homologues of glyceraldehyde-3-phosphate dehydrogenase (LOC_OS08G03290.1) = any of CEY00_Acc18050, CEY00_Acc29705, CEY00_Acc32767, CEY00_Acc05600, CEY00_Acc30558, CEY00_Acc08230, CEY00_Acc14266, CEY00_Acc22057
Followed by: step 3
Leads on, in another pathway, to: 1,3-bisphospho-D-glycerate + ADP <=> 3-phosphoglycerate + ATP (in Calvin cycle); Fructose 1,6-bisphosphate <=> dihydroxyacetone phosphate + glyceraldehyde 3-phosphate (in Calvin cycle)

3. 1,3-bisphospho-D-glycerate + ADP <=> 3-phosphoglycerate + ATP [cytosol]
Reaction: 1,3BPG + ADP => 3PG + ATP
Takes place in: cytosol
Catalyst: phosphoglycerate kinase, phosphoglycerate kinase activity (EC 2.7.2.3)
Where:
  3PG = 3-phosphonato-D-glycerate(3-)
  phosphoglycerate kinase = any of Homologues of phosphoglycerate kinase (LOC_OS02G07260.1)
  Homologues of phosphoglycerate kinase (LOC_OS02G07260.1) = any of CEY00_Acc21567, CEY00_Acc26626, CEY00_Acc26271
Leads on, in another pathway, to: Glyceraldehyde-3-phosphate dehydrogenase (NAD(P)) (phosphorylating) (in Calvin cycle)

4. alpha-D-glucose 6-phosphate <=> fructose-6-phosphate [cytosol]
Reaction: G6P => Fru(6)P
Takes place in: cytosol
Catalyst: glucose 6-phosphate isomerases, glucose-6-phosphate isomerase activity (EC 5.3.1.9)
Where:
  G6P = alpha-D-glucose 6-phosphate(2-)
  Fru(6)P = beta-D-fructofuranose 6-phosphate(2-)
  glucose 6-phosphate isomerases = any of Homologues of glucose-6-phosphate isomerase A, Homologues of glucose-6-phosphate isomerase
  Homologues of glucose-6-phosphate isomerase A = any of CEY00_Acc04643, CEY00_Acc23662
  Homologues of glucose-6-phosphate isomerase = any of CEY00_Acc04867, CEY00_Acc11688
Follows, from another pathway: Phosphoglucomutase (in Starch biosynthesis)

Genes (18): CEY00_Acc04643, CEY00_Acc04867, CEY00_Acc05600, CEY00_Acc08230, CEY00_Acc08433, CEY00_Acc11688, CEY00_Acc13454, CEY00_Acc14266, CEY00_Acc16917, CEY00_Acc18050, CEY00_Acc21567, CEY00_Acc22057, CEY00_Acc23662, CEY00_Acc26271, CEY00_Acc26626, CEY00_Acc29705, CEY00_Acc30558, CEY00_Acc32767